Regulon: LOC_Os07g10410 targets (part 8 of 10)
Species: Oryza sativa Japonica Group
Database: PlantRegMap

Genes with the motif in their promoter, continued:
LOC_Os09g20020, LOC_Os02g28590, LOC_Os08g10030, LOC_Os08g11920, LOC_Os05g50654, LOC_Os09g37990, LOC_Os06g48310, LOC_Os05g12440, LOC_Os09g29680, LOC_Os01g66560, LOC_Os04g56140, LOC_Os07g27480, LOC_Os08g32260, LOC_Os05g50880, LOC_Os02g47890, LOC_Os07g46720, LOC_Os04g41630, LOC_Os06g04150, LOC_Os12g33460, LOC_Os06g48030, LOC_Os05g13820, LOC_Os04g20180, LOC_Os02g32310, LOC_Os01g07610, LOC_Os02g15860,
LOC_Os02g18370, LOC_Os02g35780, LOC_Os12g01870, LOC_Os06g06060, LOC_Os04g27960, LOC_Os07g29580, LOC_Os03g34040, LOC_Os06g47480, LOC_Os08g03120, LOC_Os12g11360, LOC_Os12g06120, LOC_Os05g37610, LOC_Os01g34330, LOC_Os11g44084, LOC_Os12g13130, LOC_Os03g58670, LOC_Os11g35090, LOC_Os07g10940, LOC_Os05g43650, LOC_Os04g48730, LOC_Os07g16980, LOC_Os02g03600, LOC_Os06g31880, LOC_Os09g38500, LOC_Os01g06750,
LOC_Os04g52684, LOC_Os02g18250, LOC_Os01g17160, LOC_Os11g22120, LOC_Os02g10170, LOC_Os01g03660, LOC_Os04g05370, LOC_Os01g03010, LOC_Os09g32830, LOC_Os03g57100, LOC_Os06g51330, LOC_Os08g12180, LOC_Os12g25350, LOC_Os07g44640, LOC_Os09g37012, LOC_Os12g41740, LOC_Os08g24500, LOC_Os05g43810, LOC_Os07g02960, LOC_Os05g33230, LOC_Os06g15130, LOC_Os12g41970, LOC_Os02g05600, LOC_Os08g30620, LOC_Os10g33710,
LOC_Os02g18850, LOC_Os07g40530, LOC_Os02g04560, LOC_Os12g25560, LOC_Os07g07910, LOC_Os06g30390, LOC_Os01g49010, LOC_Os07g18830, LOC_Os05g05570, LOC_Os10g40920, LOC_Os01g49680, LOC_Os11g43910, LOC_Os05g28530, LOC_Os03g12830, LOC_Os01g04699, LOC_Os03g50380, LOC_Os08g10020, LOC_Os12g11620, LOC_Os10g32850, LOC_Os04g40520, LOC_Os05g12100, LOC_Os08g30810, LOC_Os05g44916, LOC_Os05g18419, LOC_Os05g37480,
LOC_Os11g28740, LOC_Os01g54380, LOC_Os05g34800, LOC_Os08g21770, LOC_Os05g19940, LOC_Os07g16540, LOC_Os01g14550, LOC_Os11g45770, LOC_Os02g02730, LOC_Os07g36720, LOC_Os09g21510, LOC_Os08g01870, LOC_Os03g41300, LOC_Os04g42580, LOC_Os07g41830, LOC_Os02g35840, LOC_Os08g33820, LOC_Os11g26950, LOC_Os08g03380, LOC_Os02g28770, LOC_Os07g10380, LOC_Os03g55770, LOC_Os11g04380, LOC_Os10g29840, LOC_Os04g54020,
LOC_Os11g44550, LOC_Os01g35850, LOC_Os02g21890, LOC_Os09g32944, LOC_Os07g05520, LOC_Os08g10250, LOC_Os02g44480, LOC_Os03g46424, LOC_Os02g13210, LOC_Os11g11520, LOC_Os08g33920, LOC_Os11g28510, LOC_Os04g01570, LOC_Os09g37920, LOC_Os11g35890, LOC_Os04g52040, LOC_Os01g48170, LOC_Os09g34130, LOC_Os02g03575, LOC_Os11g45410, LOC_Os02g33335, LOC_Os10g20900, LOC_Os12g32840, LOC_Os09g21090, LOC_Os01g02850,
LOC_Os09g14890, LOC_Os11g03710, LOC_Os01g09460, LOC_Os04g04590, LOC_Os03g10360, LOC_Os03g38260, LOC_Os08g44610, LOC_Os10g25200, LOC_Os06g04670, LOC_Os04g33840, LOC_Os11g04980, LOC_Os10g36860, LOC_Os03g09120, LOC_Os10g25810, LOC_Os02g17520, LOC_Os02g13940, LOC_Os01g20000, LOC_Os10g03180, LOC_Os02g10630, LOC_Os05g17790, LOC_Os07g35840, LOC_Os07g27620, LOC_Os11g44260, LOC_Os11g09970, LOC_Os05g43170,
LOC_Os07g07800, LOC_Os06g39500, LOC_Os07g22840, LOC_Os05g16100, LOC_Os12g08900, LOC_Os02g38890, LOC_Os06g12129, LOC_Os05g17650, LOC_Os03g19960, LOC_Os09g20810, LOC_Os12g32610, LOC_Os10g37700, LOC_Os04g41280, LOC_Os05g43576, LOC_Os12g15860, LOC_Os07g02300, LOC_Os12g33080, LOC_Os06g36170, LOC_Os09g39630, LOC_Os12g11010, LOC_Os11g14420, LOC_Os04g44050, LOC_Os11g40390, LOC_Os02g10370, LOC_Os03g49360,
LOC_Os07g43960, LOC_Os11g16560, LOC_Os03g47620, LOC_Os10g40410, LOC_Os10g31760, LOC_Os09g38750, ChrUn.fgenesh.gene.13, LOC_Os10g22990, LOC_Os04g23830, LOC_Os05g24670, LOC_Os03g55300, LOC_Os09g32274, LOC_Os06g08300, LOC_Os03g51900, LOC_Os12g24659, LOC_Os05g25570, LOC_Os11g30400, LOC_Os02g50370, LOC_Os02g56730, LOC_Os11g33330, LOC_Os11g04954, LOC_Os01g44240, LOC_Os06g16140, LOC_Os02g11700, LOC_Os01g03630,
LOC_Os03g03210, LOC_Os05g47620, LOC_Os12g41360, LOC_Os12g41030, LOC_Os02g02110, LOC_Os08g10740, LOC_Os03g42060, LOC_Os12g01970, LOC_Os06g06230, LOC_Os06g47040, LOC_Os03g25500, LOC_Os03g12580, LOC_Os11g09800, LOC_Os02g39640, LOC_Os08g07660, LOC_Os05g23040, LOC_Os08g08050, LOC_Os07g44499, LOC_Os12g07760, LOC_Os01g67720, LOC_Os11g38680, LOC_Os04g01610, LOC_Os06g39220, LOC_Os03g18480, LOC_Os03g57130,
LOC_Os05g44690, LOC_Os01g21585, LOC_Os08g03230, LOC_Os01g38280, LOC_Os02g22420, LOC_Os06g10300, LOC_Os07g43260, LOC_Os04g22870, LOC_Os07g28720, LOC_Os04g44390, LOC_Os01g38670, LOC_Os02g07110, LOC_Os06g31040, LOC_Os07g04840, LOC_Os05g01450, LOC_Os08g31670, LOC_Os04g52606, LOC_Os02g40830, LOC_Os01g18560, LOC_Os01g67200, LOC_Os07g44630, LOC_Os08g38250, LOC_Os01g65690, LOC_Os04g49739, LOC_Os07g25580,
LOC_Os06g50170, LOC_Os01g62820, LOC_Os09g36050, LOC_Os02g15270, LOC_Os05g13590, LOC_Os04g48570, LOC_Os12g04080, LOC_Os05g14290, LOC_Os03g42770, LOC_Os06g44390, LOC_Os07g45830, LOC_Os06g24640, LOC_Os03g31690, LOC_Os09g08520, LOC_Os08g21280, LOC_Os12g39800, LOC_Os06g13880, LOC_Os12g18130, LOC_Os04g27050, LOC_Os12g41480, LOC_Os02g28860, LOC_Os01g41590, LOC_Os11g39390, LOC_Os08g05220, LOC_Os04g31190,
LOC_Os01g08670, LOC_Os04g25650, LOC_Os03g45910, LOC_Os11g46880, LOC_Os12g37060, LOC_Os06g49100, LOC_Os02g46530, LOC_Os08g13390, LOC_Os10g24010, LOC_Os11g04270, LOC_Os01g58160, LOC_Os11g39070, LOC_Os09g23700, LOC_Os01g47050, LOC_Os08g37650, LOC_Os07g42400, LOC_Os12g19170, LOC_Os07g40510, LOC_Os06g40220, LOC_Os05g28930, LOC_Os06g13650, LOC_Os08g08170, LOC_Os05g34600, LOC_Os01g40030, LOC_Os01g34390,
LOC_Os06g20130, LOC_Os06g49520, LOC_Os08g25550, LOC_Os09g36820, LOC_Os07g44299, LOC_Os09g20520, LOC_Os10g41190, LOC_Os03g06360, LOC_Os04g04380, LOC_Os12g01030, LOC_Os10g20920, LOC_Os12g16680, LOC_Os08g23780, LOC_Os10g41030, LOC_Os10g10140, LOC_Os05g12550, LOC_Os11g08510, LOC_Os03g16874, LOC_Os06g06400, LOC_Os03g30680, LOC_Os10g25590, LOC_Os01g61110, LOC_Os02g51830, LOC_Os09g19990, LOC_Os08g02340,
LOC_Os12g35250, LOC_Os02g46380, LOC_Os10g34580, LOC_Os04g48580, LOC_Os06g30830, LOC_Os06g24430, LOC_Os11g35430, LOC_Os12g07120, LOC_Os02g13440, LOC_Os02g09210, LOC_Os04g19850, LOC_Os10g34810, LOC_Os03g57300, LOC_Os02g26140, LOC_Os12g10250, LOC_Os03g63860, LOC_Os06g03350, LOC_Os05g29800, LOC_Os05g30360, LOC_Os04g07500, LOC_Os06g15995, LOC_Os06g13010, LOC_Os10g03210, LOC_Os02g24390, LOC_Os11g06670,
LOC_Os08g34620, LOC_Os07g31550, LOC_Os06g08960, LOC_Os07g44990, LOC_Os07g20780, LOC_Os07g07990, LOC_Os01g57590, LOC_Os04g29250, LOC_Os03g54020, LOC_Os10g27990, LOC_Os05g06890, LOC_Os04g45360, LOC_Os10g39190, LOC_Os06g41830, LOC_Os06g07190, LOC_Os07g09530, LOC_Os01g37980, LOC_Os08g11290, LOC_Os07g08530, LOC_Os12g01100, LOC_Os07g42570, LOC_Os11g30700, LOC_Os03g17700, LOC_Os12g08530, LOC_Os09g17930,
LOC_Os02g22800, LOC_Os06g39260, LOC_Os12g07900, LOC_Os06g35470, LOC_Os11g34980, LOC_Os06g04490, LOC_Os10g30300, LOC_Os01g28170, LOC_Os02g14980, LOC_Os02g01610, LOC_Os03g44850, LOC_Os07g14350, LOC_Os01g58754, LOC_Os01g13320, LOC_Os11g15720, LOC_Os11g30210, LOC_Os11g29380, LOC_Os02g14790, LOC_Os10g21500, LOC_Os03g54990, LOC_Os04g56020, LOC_Os03g22820, LOC_Os03g41640, LOC_Os02g20150, LOC_Os02g48760,
LOC_Os10g01960, LOC_Os06g09310, LOC_Os11g29400, LOC_Os02g12570, LOC_Os08g35750, LOC_Os11g18610, LOC_Os03g48810, LOC_Os10g21060, LOC_Os09g24300, LOC_Os07g41710, LOC_Os07g01380, LOC_Os04g22760, LOC_Os02g37000, LOC_Os01g16510, LOC_Os04g43164, LOC_Os02g39600, LOC_Os01g58230, LOC_Os07g20830, LOC_Os05g29880, LOC_Os07g30930, LOC_Os04g34060, LOC_Os05g41700, LOC_Os03g52750, LOC_Os08g16130, LOC_Os03g26850,
LOC_Os03g45480, LOC_Os08g32710, LOC_Os12g39340, LOC_Os10g40900, LOC_Os06g46840, LOC_Os04g42880, LOC_Os09g06860, LOC_Os05g02400, LOC_Os01g47450, LOC_Os07g29200, LOC_Os04g46170, LOC_Os03g47090, LOC_Os01g37390, LOC_Os10g09290, LOC_Os06g21360, LOC_Os07g28010, LOC_Os12g18090, LOC_Os04g12850, LOC_Os02g58590, LOC_Os11g14390, LOC_Os09g23850, LOC_Os08g40200, LOC_Os08g23670, LOC_Os02g56160, LOC_Os05g32640,
LOC_Os01g74050, LOC_Os12g02980, LOC_Os12g23530, LOC_Os03g46690, LOC_Os02g10380, LOC_Os08g05490, LOC_Os04g06360, LOC_Os03g63640, LOC_Os04g22210, LOC_Os03g55000, LOC_Os06g10410, LOC_Os06g24770, LOC_Os07g47780, LOC_Os05g01180, LOC_Os07g30750, LOC_Os11g44790, LOC_Os11g40080, LOC_Os04g31230, LOC_Os04g47010, LOC_Os01g49780, LOC_Os02g33720, LOC_Os07g04550, LOC_Os04g13770, LOC_Os09g04680, LOC_Os08g22540,
LOC_Os03g45690, LOC_Os06g25830, LOC_Os06g12370, LOC_Os03g21940, LOC_Os03g16600, LOC_Os08g20610, LOC_Os03g46040, LOC_Os10g10890, LOC_Os01g58880, LOC_Os09g24890, LOC_Os03g46940, LOC_Os09g39600, LOC_Os11g05360, LOC_Os09g21050, LOC_Os10g03740, LOC_Os11g14370, LOC_Os02g48094, LOC_Os01g59130, LOC_Os07g33180, LOC_Os02g38470, LOC_Os10g34840, LOC_Os01g08880, LOC_Os08g02150, LOC_Os01g68440, LOC_Os02g18820,
LOC_Os08g10400, LOC_Os05g41710, LOC_Os06g32610, LOC_Os10g13900, LOC_Os04g52770, LOC_Os11g17520, LOC_Os11g39690, LOC_Os03g15900, LOC_Os02g41460, LOC_Os06g43044, LOC_Os01g53830, LOC_Os04g06640, LOC_Os02g32680, LOC_Os05g41400, LOC_Os07g29490, LOC_Os03g03930, LOC_Os09g09180, LOC_Os09g25220, LOC_Os11g42670, LOC_Os05g34510, LOC_Os11g39840, LOC_Os11g14220, LOC_Os06g28720, LOC_Os08g44450, LOC_Os09g17430,
LOC_Os03g62100, LOC_Os10g06930, LOC_Os02g05800, LOC_Os06g39860, LOC_Os01g41720, LOC_Os12g32374, LOC_Os09g21590, LOC_Os06g26050, LOC_Os07g20160, LOC_Os05g07290, LOC_Os12g35230, LOC_Os12g32986, LOC_Os04g41000, LOC_Os11g27840, LOC_Os12g41630, LOC_Os11g40270, LOC_Os04g54710, LOC_Os04g16850, LOC_Os02g26320, LOC_Os07g02760, LOC_Os04g20210, LOC_Os11g41590, LOC_Os01g71620, LOC_Os11g42310, LOC_Os05g17710,
LOC_Os11g05970, LOC_Os07g26540, LOC_Os03g52620, LOC_Os02g05400, LOC_Os12g37419, LOC_Os07g05210, LOC_Os02g13670, LOC_Os01g06000, LOC_Os09g27380, LOC_Os01g64800, LOC_Os02g12650, LOC_Os02g45580, LOC_Os06g39680, LOC_Os10g16740, LOC_Os04g49290, LOC_Os10g01440, LOC_Os11g01280, LOC_Os11g43330, LOC_Os04g22140, LOC_Os01g59510, LOC_Os05g32420, LOC_Os02g48830, LOC_Os05g28140, LOC_Os05g38890, LOC_Os04g34670,
LOC_Os03g50350, ChrUn.fgenesh.gene.68, LOC_Os02g08380, LOC_Os11g44980, LOC_Os02g36440, LOC_Os11g26280, LOC_Os01g67820, LOC_Os01g14120, LOC_Os10g17120, LOC_Os03g10010, LOC_Os06g34730, LOC_Os10g06320, LOC_Os02g37220, LOC_Os12g39480, LOC_Os03g08284, LOC_Os04g25490, LOC_Os08g05610, LOC_Os04g23820, LOC_Os03g18380, LOC_Os11g16470, LOC_Os01g70220, LOC_Os02g13190, LOC_Os02g16500, LOC_Os05g15770, LOC_Os12g35890,
LOC_Os05g32940, LOC_Os07g37570, LOC_Os05g20810, LOC_Os02g30630, LOC_Os08g05970, LOC_Os06g35490, LOC_Os04g31140, LOC_Os10g42280, LOC_Os08g23170, LOC_Os06g44880, LOC_Os05g02080, LOC_Os06g44800, LOC_Os01g01810, LOC_Os06g51530, LOC_Os03g61140, LOC_Os04g34130, LOC_Os09g28150, LOC_Os04g20474, LOC_Os02g50150, LOC_Os05g29676, LOC_Os03g57000, LOC_Os03g26229, LOC_Os09g08550, LOC_Os05g01840, LOC_Os04g36640,
LOC_Os06g04520, LOC_Os08g40720, LOC_Os09g14350, LOC_Os03g62110, LOC_Os10g39990, LOC_Os02g49680, LOC_Os04g12120, LOC_Os04g47960, LOC_Os06g02590, LOC_Os10g34290, LOC_Os06g48889, LOC_Os02g56500, LOC_Os02g58410, LOC_Os07g27780, LOC_Os10g30200, LOC_Os05g49100, LOC_Os11g32369, LOC_Os01g65830, LOC_Os09g29600, LOC_Os02g18220, LOC_Os08g26370, LOC_Os06g22210, LOC_Os03g01520, LOC_Os10g21390, LOC_Os09g09130,
LOC_Os08g13740, LOC_Os02g18550, LOC_Os08g03710, LOC_Os08g41910, LOC_Os09g23260, LOC_Os11g32150, LOC_Os08g06474, LOC_Os06g17280, LOC_Os01g06170, LOC_Os10g08002, LOC_Os02g36860, LOC_Os07g27750, LOC_Os07g08170, LOC_Os11g06860, ChrSy.fgenesh.gene.67, LOC_Os02g58060, LOC_Os07g44810, LOC_Os05g25930, LOC_Os04g14980, LOC_Os08g04920, LOC_Os07g36320, LOC_Os03g30580, LOC_Os02g45490, LOC_Os10g36229, LOC_Os05g33080,
LOC_Os03g38660, LOC_Os10g26590, LOC_Os05g25030, LOC_Os11g48030, LOC_Os03g36390, LOC_Os05g26990, ChrSy.fgenesh.gene.66, LOC_Os09g26760, LOC_Os01g43200, LOC_Os02g48220, LOC_Os12g17890, LOC_Os04g50212, LOC_Os11g30720, LOC_Os04g21640, LOC_Os11g05450, LOC_Os07g36150, LOC_Os08g04360, LOC_Os11g06200, LOC_Os05g18960, LOC_Os02g37862, LOC_Os01g09740, LOC_Os10g04429, LOC_Os03g50540, LOC_Os01g35310, LOC_Os03g30350,
LOC_Os01g16770, LOC_Os10g36390, LOC_Os01g17180, LOC_Os05g27200, LOC_Os09g16870, LOC_Os02g47330, LOC_Os10g26550, LOC_Os11g47850, LOC_Os07g40760, LOC_Os07g31690, LOC_Os02g40450, LOC_Os01g72960, LOC_Os11g26930, LOC_Os03g09220, LOC_Os12g04490, LOC_Os02g51090, LOC_Os12g40530, LOC_Os12g40140, LOC_Os01g50230, LOC_Os09g15835, LOC_Os12g16550, LOC_Os10g32620, LOC_Os01g36840, LOC_Os12g31830, LOC_Os07g30200,
LOC_Os08g19820, LOC_Os01g09750, LOC_Os11g23234, LOC_Os01g10070, LOC_Os03g10190, LOC_Os08g24360, LOC_Os10g04074, LOC_Os09g35630, ChrSy.fgenesh.gene.27, LOC_Os07g05800, LOC_Os05g40300, LOC_Os03g25450, LOC_Os06g42870, LOC_Os06g45780, LOC_Os01g04110, LOC_Os08g44650, LOC_Os01g41600, LOC_Os06g30160, LOC_Os07g28970, LOC_Os04g20900, LOC_Os05g34914, LOC_Os04g19590, LOC_Os06g50350, LOC_Os12g21784, LOC_Os07g13770,
LOC_Os01g41760, LOC_Os08g41010, LOC_Os01g34520, LOC_Os03g14840, LOC_Os05g11130, LOC_Os02g03660, LOC_Os02g09290, LOC_Os12g20360, LOC_Os03g40090, LOC_Os08g12670, LOC_Os07g16660, LOC_Os12g33780, LOC_Os04g21050, LOC_Os07g41390, LOC_Os08g16800, LOC_Os06g49740, LOC_Os07g36020, LOC_Os05g37780, LOC_Os02g22460, LOC_Os05g04830, LOC_Os02g20970, LOC_Os12g04540, LOC_Os02g03820, LOC_Os01g53810, LOC_Os03g29730,
LOC_Os03g25410, LOC_Os01g74320, LOC_Os12g34290, LOC_Os10g21550, LOC_Os10g13870, LOC_Os09g32630, LOC_Os02g09530, LOC_Os02g07330, LOC_Os02g26960, LOC_Os01g43560, LOC_Os08g38720, LOC_Os08g41480, LOC_Os01g31140, LOC_Os11g05440, LOC_Os08g18980, LOC_Os05g19900, LOC_Os05g10754, LOC_Os04g52361, LOC_Os06g30620, LOC_Os04g44540, LOC_Os07g18580, LOC_Os04g25290, LOC_Os02g31860, LOC_Os03g27070, LOC_Os08g43080,
LOC_Os02g01230, LOC_Os03g42990, LOC_Os04g36880, LOC_Os05g16320, LOC_Os11g42860, LOC_Os02g49640, LOC_Os05g43210, LOC_Os07g40700, LOC_Os05g01994, LOC_Os05g04310, LOC_Os02g27140, LOC_Os07g33770, LOC_Os11g28820, LOC_Os05g31380, LOC_Os05g24910, LOC_Os12g29240, LOC_Os03g50070, LOC_Os12g31340, LOC_Os06g34880, LOC_Os05g23360, LOC_Os06g08740, LOC_Os02g02890, LOC_Os04g12070, LOC_Os12g44280, LOC_Os12g30320,
LOC_Os12g31610, LOC_Os05g27940, LOC_Os11g02510, LOC_Os07g27920, LOC_Os05g36110, LOC_Os05g44550, LOC_Os10g33530, LOC_Os06g50789, LOC_Os02g37900, LOC_Os12g16650, LOC_Os02g08100, LOC_Os07g31900, LOC_Os02g32610, LOC_Os10g38040, LOC_Os10g09820, LOC_Os06g05740, LOC_Os08g27410, LOC_Os08g23680, LOC_Os07g39080, LOC_Os06g09660, LOC_Os08g17670, LOC_Os05g36150, LOC_Os01g73850, LOC_Os12g41930, LOC_Os10g10744,
LOC_Os12g23190, LOC_Os04g51650, LOC_Os01g49529, LOC_Os03g30770, LOC_Os06g12400, LOC_Os02g22200, LOC_Os05g37650, LOC_Os07g37470, LOC_Os03g56974, LOC_Os07g46230, LOC_Os04g12620, LOC_Os09g38840, LOC_Os03g44159, LOC_Os06g45560, LOC_Os06g31710, LOC_Os02g20830, LOC_Os02g55940, LOC_Os05g42360, LOC_Os04g28490, LOC_Os02g37470, LOC_Os01g60150, LOC_Os12g43830, LOC_Os10g32280, LOC_Os10g05360, LOC_Os07g37190,
LOC_Os02g06850, LOC_Os12g36020, LOC_Os09g07020, LOC_Os10g22540, LOC_Os07g06440, LOC_Os12g22970, LOC_Os04g13860, LOC_Os08g39070, LOC_Os12g27980, LOC_Os12g13150, LOC_Os04g42910, LOC_Os11g12590, LOC_Os03g27400, LOC_Os11g12170, LOC_Os08g13000, LOC_Os11g01910, LOC_Os01g06630, LOC_Os04g04720, LOC_Os03g10510, LOC_Os02g44100, LOC_Os08g28750, LOC_Os01g53560, LOC_Os09g29350, LOC_Os02g56219, LOC_Os01g43090,
LOC_Os11g22760, LOC_Os04g52980, LOC_Os03g18370, LOC_Os11g11140, LOC_Os08g39810, LOC_Os03g46350, LOC_Os11g29730, LOC_Os01g68420, LOC_Os12g11610, LOC_Os12g39150, LOC_Os05g30510, LOC_Os05g05810, LOC_Os07g20310, LOC_Os02g05360, LOC_Os12g06650, LOC_Os10g12500, LOC_Os02g51540, LOC_Os10g35550, LOC_Os02g33390, LOC_Os09g23480, LOC_Os02g05140, LOC_Os07g02240, LOC_Os06g49710, LOC_Os03g51440, LOC_Os04g27800,
LOC_Os11g19140, LOC_Os05g51870, LOC_Os07g25670, LOC_Os02g54720, LOC_Os01g45120, LOC_Os12g14126, LOC_Os10g16790, LOC_Os08g31200, LOC_Os01g67210, LOC_Os12g24340, LOC_Os11g07970, LOC_Os12g03350, LOC_Os03g54070, LOC_Os02g51190, LOC_Os01g01302, LOC_Os03g40490, LOC_Os12g18010, LOC_Os09g10250, LOC_Os07g40920, LOC_Os09g31050, LOC_Os07g14830, LOC_Os06g24650, LOC_Os11g23850, LOC_Os08g44040, LOC_Os05g19230,
LOC_Os01g22570, LOC_Os12g21570, LOC_Os12g01400, MAGO2, LOC_Os07g28190, LOC_Os12g02750, LOC_Os01g13330, LOC_Os04g32140, LOC_Os05g31650, LOC_Os08g16210, LOC_Os10g36490, LOC_Os05g50460, LOC_Os07g37520, LOC_Os04g44550, LOC_Os01g37370, LOC_Os10g32790, LOC_Os11g19680, LOC_Os09g07540, LOC_Os05g15820, LOC_Os08g25450, LOC_Os07g36610, LOC_Os03g29740, LOC_Os04g06350, LOC_Os10g08850, LOC_Os02g39810,
LOC_Os09g36710, LOC_Os12g30560, LOC_Os03g27760, LOC_Os09g15389, LOC_Os12g37750, LOC_Os07g35620, LOC_Os04g47650, LOC_Os01g42600, LOC_Os01g58850, LOC_Os03g24860, LOC_Os07g22870, LOC_Os08g17080, LOC_Os02g44900, LOC_Os07g39110, LOC_Os08g29430, LOC_Os01g63910, LOC_Os03g58910, LOC_Os10g37770, LOC_Os04g24840, LOC_Os08g16630, LOC_Os12g31260, LOC_Os09g24800, LOC_Os12g17610, LOC_Os02g57590, LOC_Os07g05700,
LOC_Os12g37480, LOC_Os05g49980, LOC_Os01g71370, LOC_Os12g10830, LOC_Os01g48430, LOC_Os03g10400, LOC_Os02g52380, LOC_Os02g44570, LOC_Os06g11220, LOC_Os06g31760, LOC_Os06g43820, LOC_Os08g31820, LOC_Os01g65350, LOC_Os01g49770, LOC_Os12g32120, LOC_Os03g33540, LOC_Os12g30610, LOC_Os12g27060, LOC_Os06g03165, LOC_Os03g26440, LOC_Os05g51380, LOC_Os04g56610, LOC_Os04g11270, LOC_Os09g01420, LOC_Os12g32970,
LOC_Os06g33340, LOC_Os01g02200, ChrSy.fgenesh.gene.71, LOC_Os02g32730, LOC_Os03g58710, LOC_Os09g03790, LOC_Os02g56760, LOC_Os05g28970, LOC_Os07g24480, LOC_Os06g12160, LOC_Os03g20730, LOC_Os07g33050, LOC_Os05g03310, LOC_Os07g30820, LOC_Os04g07610, LOC_Os08g40370, LOC_Os08g44660, LOC_Os04g54090, LOC_Os02g21170, LOC_Os11g10940, LOC_Os03g61130, LOC_Os09g29760, LOC_Os02g06980, LOC_Os02g13340, LOC_Os08g20280,
LOC_Os02g02130, LOC_Os02g13770, LOC_Os07g19340, LOC_Os08g27150, LOC_Os03g15400, LOC_Os01g19680, LOC_Os04g05430, LOC_Os07g26990, LOC_Os08g32800, LOC_Os12g26810, LOC_Os10g05220, LOC_Os04g36610, LOC_Os03g13060, LOC_Os12g08160, LOC_Os02g46120, LOC_Os05g30650, LOC_Os07g28590, LOC_Os12g43680, LOC_Os07g22390, LOC_Os06g01470, LOC_Os06g10950, LOC_Os10g30310, LOC_Os12g35060, LOC_Os11g34590, LOC_Os01g02139,
LOC_Os03g29360, LOC_Os04g01830, LOC_Os09g13130, LOC_Os01g02990, LOC_Os06g43410, LOC_Os12g38890, LOC_Os03g26620, LOC_Os06g06540, LOC_Os01g22830, LOC_Os08g35948, LOC_Os12g30430, LOC_Os11g29340, LOC_Os05g39450, LOC_Os01g65300, LOC_Os08g37250, LOC_Os05g12020, LOC_Os01g16440, LOC_Os07g23510, LOC_Os08g27650, LOC_Os08g03160, LOC_Os06g14280, LOC_Os03g07810, LOC_Os02g35160, LOC_Os05g30430, LOC_Os11g04420,
LOC_Os11g34950, LOC_Os11g14310, LOC_Os01g45410, LOC_Os06g36910, LOC_Os09g32800, LOC_Os07g08540, LOC_Os04g43960, LOC_Os10g09700, LOC_Os05g16230, LOC_Os05g47890, LOC_Os03g57740, LOC_Os04g40010, LOC_Os02g52330, LOC_Os07g31910, LOC_Os07g01930, LOC_Os03g58640, LOC_Os05g22770, LOC_Os03g27110, LOC_Os09g32190, LOC_Os04g41220, LOC_Os06g12220, LOC_Os02g01440, LOC_Os02g18540, LOC_Os07g26360, LOC_Os08g26490,
LOC_Os07g20290, LOC_Os01g74530, LOC_Os10g20420, LOC_Os05g17680, LOC_Os04g01640, LOC_Os01g10000, LOC_Os04g35760, LOC_Os09g35000, LOC_Os06g01190, LOC_Os01g04900, LOC_Os06g40570, LOC_Os09g16160, LOC_Os01g26070, LOC_Os03g54084, LOC_Os05g38300, LOC_Os05g32330, LOC_Os07g01190, LOC_Os11g09050, LOC_Os11g48100, LOC_Os01g28980, LOC_Os02g15830, LOC_Os11g30840, LOC_Os08g18960, LOC_Os02g05440, LOC_Os09g22490,
LOC_Os10g34650, LOC_Os04g13874, LOC_Os01g18470, LOC_Os02g28850, LOC_Os11g14930, LOC_Os05g45650, LOC_Os06g39830, LOC_Os06g45570, LOC_Os12g39870, LOC_Os03g07600, LOC_Os11g40249, LOC_Os04g24750, LOC_Os08g05470, LOC_Os04g24170, LOC_Os05g45340, LOC_Os05g27950, LOC_Os05g40430, LOC_Os01g51690, LOC_Os08g41930, LOC_Os04g41140, LOC_Os02g27080, LOC_Os01g11780, LOC_Os07g10370, LOC_Os09g15530, LOC_Os01g68970,
LOC_Os01g41340, LOC_Os02g23930, LOC_Os01g33900, LOC_Os03g54930, LOC_Os07g12790, LOC_Os05g27250, LOC_Os03g20190, LOC_Os03g18100, LOC_Os12g27790, LOC_Os03g19880, LOC_Os02g38220, LOC_Os07g45170, LOC_Os09g20550, LOC_Os05g22790, LOC_Os07g09750, LOC_Os03g27310, LOC_Os08g28810, LOC_Os12g31790, LOC_Os03g21930, LOC_Os11g36980, LOC_Os04g56220, LOC_Os11g09700, LOC_Os02g10930, LOC_Os05g37000, LOC_Os08g25470,
LOC_Os06g14960, LOC_Os08g22300, LOC_Os02g32900, LOC_Os01g18770, LOC_Os09g36760, LOC_Os12g22670, LOC_Os05g46260, LOC_Os10g20200, LOC_Os03g06960, LOC_Os04g06670, LOC_Os01g59265, LOC_Os11g18860, LOC_Os05g48260, LOC_Os03g64060, LOC_Os08g15970, LOC_Os07g30790, LOC_Os03g26940, LOC_Os10g36580, LOC_Os11g28210, LOC_Os11g05980, LOC_Os02g06700, LOC_Os05g17780, LOC_Os12g01980, LOC_Os03g01420, LOC_Os10g02720,
LOC_Os02g55280, LOC_Os10g30170, LOC_Os04g05050, LOC_Os05g45060, LOC_Os05g17740, LOC_Os02g48530, LOC_Os12g31370, LOC_Os04g40930, LOC_Os02g35750, LOC_Os09g08460, LOC_Os05g06360, LOC_Os11g46260, LOC_Os01g19780, LOC_Os06g08710, LOC_Os05g27290, LOC_Os08g32720, LOC_Os03g48870, LOC_Os08g06580, LOC_Os08g31260, LOC_Os09g34214, LOC_Os08g43450, LOC_Os10g35190, LOC_Os12g30350, LOC_Os11g44520, LOC_Os07g22450,
LOC_Os02g04970, LOC_Os08g32420, LOC_Os03g18000, LOC_Os08g17770, LOC_Os04g35310, LOC_Os08g07600, LOC_Os01g40000, LOC_Os01g44394, LOC_Os05g31730, LOC_Os02g51140, LOC_Os04g41100, LOC_Os12g39280, LOC_Os05g15070, LOC_Os01g39180, LOC_Os11g14850, LOC_Os02g53169, LOC_Os10g26700, LOC_Os04g14760, LOC_Os01g63530, LOC_Os02g15360, LOC_Os12g07050, LOC_Os02g25030, LOC_Os04g56640, LOC_Os09g01410, LOC_Os11g07620,
LOC_Os07g45360, LOC_Os08g04780, LOC_Os04g36010, LOC_Os07g25690, LOC_Os11g43220, LOC_Os04g06430, LOC_Os06g36710, LOC_Os04g13040, LOC_Os04g40130, LOC_Os04g36680, LOC_Os05g02040, LOC_Os11g35350, LOC_Os11g01980, LOC_Os06g20190, LOC_Os04g26200, LOC_Os02g20934, LOC_Os11g16610, LOC_Os08g17630, LOC_Os07g04460, LOC_Os01g66160, LOC_Os10g03370, LOC_Os06g13060, LOC_Os05g16030, LOC_Os09g36930, LOC_Os12g24310,
LOC_Os09g08370, LOC_Os05g39210, LOC_Os01g16470, LOC_Os01g56400, LOC_Os04g38620, LOC_Os05g13870, LOC_Os03g06990, LOC_Os10g26180, LOC_Os04g27750, LOC_Os03g62780, LOC_Os07g25250, LOC_Os09g20284, LOC_Os05g37320, LOC_Os02g32930, LOC_Os10g01540, LOC_Os01g36530, LOC_Os02g14900, LOC_Os05g02960, LOC_Os02g38430, LOC_Os03g11380, LOC_Os03g64370, LOC_Os10g42780, LOC_Os09g21110, LOC_Os04g46100, LOC_Os05g38650,
LOC_Os08g33440, LOC_Os01g13200, LOC_Os06g24830, LOC_Os01g16310, LOC_Os01g63400, LOC_Os11g27799, LOC_Os11g38670, LOC_Os11g47060, LOC_Os01g27280, LOC_Os01g57440, LOC_Os06g14500, LOC_Os08g02950, LOC_Os03g22320, LOC_Os03g50150, LOC_Os08g10470, LOC_Os04g43420, LOC_Os12g42010, LOC_Os05g06330, LOC_Os01g45030, LOC_Os06g38400, LOC_Os12g08030, LOC_Os01g34130, LOC_Os01g15934, LOC_Os04g27080, LOC_Os01g09510,
LOC_Os04g30070, LOC_Os02g16390, LOC_Os03g21020, LOC_Os06g46940, LOC_Os12g40270, LOC_Os11g28860, LOC_Os04g12710, LOC_Os08g26800, LOC_Os05g04840, LOC_Os04g40500, LOC_Os03g46540, LOC_Os03g23940, LOC_Os03g63410, LOC_Os07g49460, LOC_Os01g17150, LOC_Os08g44420, LOC_Os06g23620, LOC_Os05g08110, LOC_Os01g68760, LOC_Os07g06060, LOC_Os12g35260, LOC_Os02g52350, LOC_Os05g05490, LOC_Os11g08740, LOC_Os02g27990,
LOC_Os03g02280, LOC_Os08g02580, LOC_Os10g02780, LOC_Os06g32220, LOC_Os01g68810, LOC_Os05g02760, LOC_Os01g67700, LOC_Os01g63720, LOC_Os07g42714, LOC_Os02g16340, LOC_Os02g50940, LOC_Os04g39140, LOC_Os07g41180, LOC_Os04g19684, LOC_Os01g74180, LOC_Os02g10450, LOC_Os08g07630, LOC_Os04g09550, LOC_Os10g29130, LOC_Os01g36060, LOC_Os08g29320, LOC_Os07g05970, LOC_Os10g42540, LOC_Os08g24920, LOC_Os11g05556,
LOC_Os01g59770, LOC_Os05g15600, LOC_Os11g06350, LOC_Os07g18250, LOC_Os02g37030, LOC_Os04g01510, LOC_Os11g39940, LOC_Os05g50330, LOC_Os10g02940, LOC_Os01g51950, LOC_Os07g27410, LOC_Os09g27030, LOC_Os01g13900, LOC_Os03g61840, LOC_Os08g17610, LOC_Os08g41770, LOC_Os05g25460, LOC_Os02g07630, LOC_Os11g07710, LOC_Os03g24430, LOC_Os03g58520, LOC_Os03g05600, LOC_Os10g42730, LOC_Os07g31640, LOC_Os07g35260,
LOC_Os10g25060, LOC_Os09g18090, LOC_Os08g34150, LOC_Os12g32020, LOC_Os11g40300, LOC_Os11g23810, LOC_Os07g48690, LOC_Os04g36000, LOC_Os03g33570, LOC_Os04g22800, LOC_Os06g49440, LOC_Os01g13500, LOC_Os07g36280, LOC_Os05g40880, LOC_Os03g54950, LOC_Os02g44770, LOC_Os10g18220, LOC_Os09g10140, LOC_Os01g34970, LOC_Os12g38000, LOC_Os08g01900, LOC_Os08g41000, LOC_Os05g51810, LOC_Os02g20060, LOC_Os06g24500,
LOC_Os12g32380, LOC_Os10g02680, LOC_Os03g08630, LOC_Os03g15100, LOC_Os04g24030, LOC_Os01g24600, LOC_Os08g35870, LOC_Os07g10080, LOC_Os09g06440, LOC_Os04g39700, LOC_Os03g08350, LOC_Os02g33460, LOC_Os02g14830, LOC_Os07g22340, LOC_Os07g08300, ChrSy.fgenesh.gene.50, LOC_Os07g48570, LOC_Os04g41320, LOC_Os10g22680, LOC_Os01g11500, LOC_Os04g50010, LOC_Os09g27880, LOC_Os08g07830, LOC_Os07g30860, LOC_Os05g37170,
LOC_Os01g28200, LOC_Os10g35040, LOC_Os06g16620, LOC_Os01g64530, LOC_Os01g60500, LOC_Os03g57910, LOC_Os05g11960, LOC_Os01g51170, LOC_Os04g28250, LOC_Os06g34360, LOC_Os06g44100, LOC_Os08g33620, LOC_Os01g11970, LOC_Os06g28970, LOC_Os04g54520, LOC_Os07g20420, LOC_Os02g47960, LOC_Os06g50430, LOC_Os12g03270, LOC_Os10g36020, LOC_Os09g35570, LOC_Os09g16070, LOC_Os07g38390, LOC_Os02g54670, LOC_Os03g55870,
LOC_Os01g03350, LOC_Os03g21200, LOC_Os12g14020, LOC_Os02g16290, LOC_Os06g08790, LOC_Os01g08330, LOC_Os06g42410, LOC_Os09g22080, LOC_Os10g40290, LOC_Os06g30660, LOC_Os04g44570, LOC_Os02g50650, LOC_Os03g11660, LOC_Os05g36050, LOC_Os09g23430, LOC_Os02g29880, LOC_Os03g54160, LOC_Os06g16840, LOC_Os11g05370, LOC_Os07g02370, LOC_Os07g40210, LOC_Os02g45090, LOC_Os04g56580, LOC_Os08g20937, LOC_Os07g04220
